Glyoxylate and dicarboxylate metabolism - Nannochloropsis gaditana
KEGG pathway ngd00630
Organism: Nannochloropsis gaditana (Eukaryotes > Protists > Stramenopiles > Eustigmatophytes)
Genes are placed on KEGG's reference pathway by orthology. The organism may not use every step.
Class: Metabolism > Carbohydrate metabolism

Reactions
Acetyl-CoA => Acetoacetyl-CoA. 2 Acetyl-CoA <=> CoA + Acetoacetyl-CoA (R00238, EC 2.3.1.9). Catalysed by acetyl-CoA C-acetyltransferase: ACAT (NGA_2099800).
2-Phosphoglycolate => Glycolate. 2-Phosphoglycolate + H2O <=> Glycolate + Orthophosphate (R01334, EC 3.1.3.18). Catalysed by phosphoglycolate phosphatase: NGA_0094200.
Glycolate + Oxygen <=> Glyoxylate + Hydrogen peroxide (R00475, EC 1.1.3.15). Catalysed by (S)-2-hydroxy-acid oxidase: NGA_0139300.
Glycine => L-Serine. 5,10-Methylenetetrahydrofolate + Glycine + H2O <=> Tetrahydrofolate + L-Serine (R00945, EC 2.1.2.1). Catalysed by glycine hydroxymethyltransferase: GLYA (NGA_0688100).
Hydroxypyruvate => D-Glycerate. D-Glycerate + NADP+ <=> Hydroxypyruvate + NADPH + H+ (R01392, EC 1.1.1.79). Catalysed by glyoxylate/succinic semialdehyde reductase: MMSB (NGA_0545500).
Glycine => Ammonia. Glycine + Tetrahydrofolate + NAD+ <=> 5,10-Methylenetetrahydrofolate + Ammonia + CO2 + NADH + H+ (R01221, EC 1.4.1.27). Catalysed by glycine cleavage system H protein: NGA_0420002.
(S)-Malate <=> Glyoxylate. (S)-Malate + CoA <=> Acetyl-CoA + H2O + Glyoxylate (R00472, EC 2.3.3.9). Catalysed by malate synthase: NGA_0373902.
Glycolate <=> Glyoxylate. Glycolate + NADP+ <=> Glyoxylate + NADPH + H+ (R00465, EC 1.1.1.79). Catalysed by glyoxylate/succinic semialdehyde reductase: MMSB.
Acetate => Acetyl-CoA. ATP + Acetate + CoA <=> AMP + Diphosphate + Acetyl-CoA (R00235, EC 6.2.1.1). Catalysed by acetyl-CoA synthetase: ACSS (NGA_0216600).
